Phytohormone action > cytokinin > conjugation and degradation > cytokinin dehydrogenase
Saccharum spontaneum, MapMan bin assignment (PLAZA 5.0)

Identifier: 11.4.3.2
Parent bin: Phytohormone action > cytokinin > conjugation and degradation

Genes assigned to this bin (31):
Sspon.01G0049900-2T, Sspon.03G0023140-1P, Sspon.01G0049900-1B, Sspon.03G0022700-1A, Sspon.05G0019320-2B, Sspon.07G0009210-2C, Sspon.01G0049900-2C, Sspon.06G0021390-1T, Sspon.05G0019320-4D, Sspon.06G0021390-2C, Sspon.04G0014950-1A, Sspon.05G0019320-3C, Sspon.03G0026960-1P, Sspon.05G0019320-1A, Sspon.06G0021390-3D, Sspon.07G0009210-3D, Sspon.06G0021390-1B, Sspon.03G0026960-2C, Sspon.04G0014950-3C, Sspon.03G0022700-2B, Sspon.01G0019770-2B, Sspon.01G0049900-1T, Sspon.07G0009210-1A, Sspon.03G0022700-3C, Sspon.03G0030700-1P,
Sspon.03G0023140-1A, Sspon.03G0030700-1B, Sspon.03G0026960-3D, Sspon.01G0019770-3C, Sspon.03G0026960-1B, Sspon.01G0019770-1A
